Organism: Tribonema minus. Proteins placed by automatic annotation (unreviewed entries).

Sub-pathway: NAD(+) from deamido-NAD(+) (L-Gln route)
Step 1 of 1: NAD(+) synthase (glutamine-hydrolyzing) (EC 6.3.5.1). Genes: JKP88DRAFT_294954 (A0A835ZEW9)
  deamido-NAD(+) + L-glutamine + ATP + H2O = L-glutamate + AMP + diphosphate + NAD(+) + H(+) [RHEA:24384]

Sub-pathway: iminoaspartate from L-aspartate (oxidase route)
Step 1 of 1: L-aspartate oxidase (EC 1.4.3.16). Genes: JKP88DRAFT_271499 (A0A835ZBM2)
  L-aspartate + O2 = iminosuccinate + H2O2 [RHEA:25876]

Sub-pathway: nicotinate D-ribonucleotide from nicotinate
Step 1 of 1: nicotinate phosphoribosyltransferase (EC 6.3.4.21). Genes: JKP88DRAFT_327618 (A0A836CCF5)
  5-phospho-alpha-D-ribose 1-diphosphate + nicotinate + ATP + H2O = nicotinate beta-D-ribonucleotide + ADP + phosphate + diphosphate [RHEA:36163]

Sub-pathway: nicotinate D-ribonucleotide from quinolinate
Step 1 of 1: nicotinate-nucleotide diphosphorylase (carboxylating) (EC 2.4.2.19). Genes: JKP88DRAFT_271654 (A0A836CJK9)
  nicotinate beta-D-ribonucleotide + CO2 + diphosphate = quinolinate + 5-phospho-alpha-D-ribose 1-diphosphate + 2 H(+) [RHEA:12733]

Not placed at a step:
Other members. Genes: JKP88DRAFT_271566 (A0A835ZEG0), JKP88DRAFT_271402 (A0A836CLI9)

Pathway: NAD(+) biosynthesis (cofactor biosynthesis) in Tribonema minus.
